Coenzyme A biosynthesis in Bordetella genomosp. 7

Class: Cofactor biosynthesis. Proteins placed by automatic annotation (unreviewed entries).

Sub-pathway: CoA from (R)-pantothenate
Step 1 of 5: pantothenate kinase (EC 2.7.1.33). Genes: coaX (CAL19_17785, A0A261QUQ3)
  (R)-pantothenate + ATP = (R)-4'-phosphopantothenate + ADP + H(+) [RHEA:16373]
Step 3 of 5: phosphopantothenoylcysteine decarboxylase (EC 4.1.1.36); phosphopantothenate--cysteine ligase (CTP) (EC 6.3.2.5). Genes: coaBC (CAL19_10285, A0A261RDM0)
  N-[(R)-4-phosphopantothenoyl]-L-cysteine + H(+) = (R)-4'-phosphopantetheine + CO2 [RHEA:16793]
  (R)-4'-phosphopantothenate + L-cysteine + CTP = N-[(R)-4-phosphopantothenoyl]-L-cysteine + CMP + diphosphate + H(+) [RHEA:19397]
Step 4 of 5: pantetheine-phosphate adenylyltransferase (EC 2.7.7.3). Genes: coaD (CAL19_14895, A0A261QXQ3)
  (R)-4'-phosphopantetheine + ATP + H(+) = 3'-dephospho-CoA + diphosphate [RHEA:19801]
Step 5 of 5: dephospho-CoA kinase (EC 2.7.1.24). Genes: coaE (CAL19_01405, A0A261RR95)
  3'-dephospho-CoA + ATP = ADP + CoA + H(+) [RHEA:18245]
